CDP-diacylglycerol biosynthesis II

Organism: Eucalyptus grandis
Source: EgrandisCyc enzyme list, placed on PMN pathways by enzyme name (computationally predicted pathway/genome database)

Steps:
1. glycerone phosphate + NAD(P)H + H+ => sn-glycerol 3-phosphate + NAD(P)+ (EC 1.1.1.94; GLYC3PDEHYDROGBIOSYN-RXN)
   no enzyme is linked to this step in the database
2. an acyl-[acyl-carrier protein] + sn-glycerol 3-phosphate => a 2-lysophosphatidate + a soluble [acyl-carrier protein] (EC 2.3.1.15; RXN-10462)
   enzyme: acyl-acp:sn-glycerol-3-phosphate 1-O-acyltransferase, encoded by Eucgr.G02949, Eucgr.G01836, Eucgr.A01818, Eucgr.A00515, Eucgr.G01837, Eucgr.A01977, Eucgr.E01634, Eucgr.F04388, Eucgr.F04389, Eucgr.B03397, Eucgr.E00228, Eucgr.J01235, Eucgr.I01507, Eucgr.K03558
3. a 2-lysophosphatidate + an acyl-[acyl-carrier protein] => a phosphatidate + a soluble [acyl-carrier protein] (EC 2.3.1.51; 1-ACYLGLYCEROL-3-P-ACYLTRANSFER-RXN)
   no enzyme is linked to this step in the database
4. CTP + a phosphatidate + H+ => a CDP-diacylglycerol + diphosphate (EC 2.7.7.41; CDPDIGLYSYN-RXN)
   enzyme: CTP:phosphatidate cytidyltransferase, encoded by Eucgr.H02887, Eucgr.A00192, Eucgr.D01393, Eucgr.E01511

Genes (18): Eucgr.G02949, Eucgr.G01836, Eucgr.A01818, Eucgr.A00515, Eucgr.G01837, Eucgr.A01977, Eucgr.E01634, Eucgr.F04388, Eucgr.F04389, Eucgr.B03397, Eucgr.E00228, Eucgr.J01235, Eucgr.I01507, Eucgr.K03558, Eucgr.H02887, Eucgr.A00192, Eucgr.D01393, Eucgr.E01511

Identifier: PWY0-1319
Pathway class: CDP-diacylglycerol Biosynthesis
Part of: phosphatidylglycerol biosynthesis I (plastidic)
Linked pathways: glycerone phosphate -> glycolysis I (from glucose 6-phosphate); a CDP-diacylglycerol -> cardiolipin biosynthesis I -> phosphatidylserine and phosphatidylethanolamine biosynthesis I
Evidence in the reference record: experimental

Summary (from the reference record of this pathway):
This pathway occurs in the plastid. It supplies CDP-diacylglycerol for phosphatidylglycerol biosynthesis. Plastid envelop and thylakoid membranes are predominated by glycolipids. Phosphatidylglycerol is the the only phospholipid found in chloroplast thylakoids, and is critical for the structural and functional integrity of the thylakoid membranes. Note that this pathway is different from CDP-diacylglycerol biosynthesis I. For the two acyl transfer reactions, the acyl donors are acyl-ACP, not acyl-CoA. In this pathway, phosphatidylglycerol is assembled de novo from the newly synthesized fatty acids (acyl-ACPs) within the plastid. It is also referred as the prokaryotic pathway. In Arabidopsis, this pathway accounts for about 85% of phosphatidylglycerol in the plastid.
